One subsystem of KBase model GCF_000022045.1, a genome-scale metabolic model of Cyanothece sp. PCC 7425: 9 reactions and 23 genes.
The model file names no subsystems; reactions are grouped by the subsystem or pathway that their identifiers have in BiGG, VMH, KEGG or MetaCyc, so a group may be only a fragment of its pathway.

reaction | equation | compartment | EC | gene rule | PMID
nitrite transport in via proton symport, reversible | H+ [extracellular space] + Nitrite [extracellular space] <=> H+ [cytosol] + Nitrite [cytosol] | several | - | CYAN7425_RS16390 | -
Cadmium-translocating P-type ATPase | H2O [cytosol] + ATP [cytosol] + Cd2+ [cytosol] => ADP [cytosol] + Phosphate [cytosol] + H+ [cytosol] + Cd2+ [extracellular space] | several | 3.6.3.3, 3.6.3.46, 3.A.3.-.- | CYAN7425_RS03880 and CYAN7425_RS01695 and CYAN7425_RS08875 and CYAN7425_RS08510 | -
iron (II) transport via ABC system | H2O [cytosol] + ATP [cytosol] + Fe2+ [extracellular space] => ADP [cytosol] + Phosphate [cytosol] + H+ [cytosol] + Fe2+ [cytosol] | several | - | CYAN7425_RS12840 | -
phosphate-transporting ATPase | H2O [cytosol] + ATP [cytosol] + Phosphate [extracellular space] <=> ADP [cytosol] + 2 Phosphate [cytosol] + H+ [cytosol] | several | 3.6.3.27, 3.A.1.7.-, 7.3.2.1 | CYAN7425_RS10645 and CYAN7425_RS05585 and CYAN7425_RS10650 and CYAN7425_RS05920 and CYAN7425_RS12970 and CYAN7425_RS02300 and CYAN7425_RS05875 and CYAN7425_RS10640 and CYAN7425_RS10635 and CYAN7425_RS02270 | -
zinc transport via ABC system | H2O [cytosol] + ATP [cytosol] + Zn2+ [extracellular space] => ADP [cytosol] + Phosphate [cytosol] + Zn2+ [cytosol] + H+ [cytosol] | several | 3.A.1.15.-, 7.2.2.s | CYAN7425_RS08490 | -
sulfate-transporting ATPase | H2O [cytosol] + ATP [cytosol] + Sulfate [extracellular space] => ADP [cytosol] + Phosphate [cytosol] + Sulfate [cytosol] + H+ [cytosol] | several | 3.6.3.25 | CYAN7425_RS16090 and CYAN7425_RS12990 and CYAN7425_RS12615 and CYAN7425_RS12625 and CYAN7425_RS23755 and CYAN7425_RS12620 | -
ATP phosphohydrolase (ferric-ion-transporting) | H2O [cytosol] + ATP [cytosol] + fe3 [extracellular space] => ADP [cytosol] + Phosphate [cytosol] + H+ [cytosol] + fe3 [cytosol] | several | 3.6.3.30, 7.2.2.e | - | -
Mercury (Hg+2) ABC transporter | H2O [cytosol] + ATP [cytosol] + Hg2+ [cytosol] => ADP [cytosol] + Phosphate [cytosol] + H+ [cytosol] + Hg2+ [extracellular space] | several | - | CYAN7425_RS03880 and CYAN7425_RS01695 and CYAN7425_RS08875 and CYAN7425_RS08510 | -
thiosulfate transport via ABC system | H2O [cytosol] + ATP [cytosol] + H2S2O3 [extracellular space] => ADP [cytosol] + Phosphate [cytosol] + H+ [cytosol] + H2S2O3 [cytosol] | several | 3.6.3.25, 7.3.2.d | (CYAN7425_RS16090 and CYAN7425_RS12625) or (CYAN7425_RS23755 and CYAN7425_RS12990) | -

Genes: CYAN7425_RS16390, CYAN7425_RS03880, CYAN7425_RS01695, CYAN7425_RS08875, CYAN7425_RS08510, CYAN7425_RS12840, CYAN7425_RS10645, CYAN7425_RS05585, CYAN7425_RS10650, CYAN7425_RS05920, CYAN7425_RS12970, CYAN7425_RS02300, CYAN7425_RS05875, CYAN7425_RS10640, CYAN7425_RS10635, CYAN7425_RS02270, CYAN7425_RS08490, CYAN7425_RS16090, CYAN7425_RS12990, CYAN7425_RS12615, CYAN7425_RS12625, CYAN7425_RS23755, CYAN7425_RS12620

Subsystem: Inorganic Ion Transport and Metabolism